Organism: Arcanobacterium bovis. Proteins placed by automatic annotation (unreviewed entries).

Other members. Genes: mtnN (EZJ44_07105, A0A4Q9V0Q5)

Pathway: L-methionine biosynthesis via salvage pathway (amino-acid biosynthesis) in Arcanobacterium bovis.
